Polypeptide chain elongation in Dyella choica

Class: Protein biosynthesis. Proteins placed by automatic annotation (unreviewed entries).

Other members. Genes: efp (EKH80_16295, A0A3S0RJ11)
